Protein modification > phosphorylation > protein serine/threonine phosphatase superfamily > PPP Fe-Zn-dependent phosphatase families > PP2A-class  phosphatase complexes > regulatory component B2
Arabidopsis thaliana, MapMan bin assignment (PLAZA 5.0)

Identifier: 18.4.25.1.2.4
Parent bin: Protein modification > phosphorylation > protein serine/threonine phosphatase superfamily > PPP Fe-Zn-dependent phosphatase families > PP2A-class  phosphatase complexes

Genes assigned to this bin (6):
AT1G03960, AT1G54450, AT5G28850, AT5G28900, AT5G44090, FASS
